Organism: Frieseomelitta varia. Proteins placed by automatic annotation (unreviewed entries).

Other members. Genes: E2986_06188 (A0A833RN36), E2986_10422 (A0A833RXZ6)

Pathway: protein neddylation (protein modification) in Frieseomelitta varia.
